PpGpp biosynthesis in Fictibacillus macauensis ZFHKF-1

Class: Purine metabolism. Proteins placed by automatic annotation (unreviewed entries).

Sub-pathway: ppGpp from GTP
Step 1 of 2: GTP diphosphokinase (EC 2.7.6.5). Genes: A374_11205 (I8AHV1)
  GTP + ATP = guanosine 3'-diphosphate 5'-triphosphate + AMP [RHEA:22088]

Not placed at a step:
Other members. Genes: A374_14810 (I8UCU3)
